2787628.3 (emmamglass/ProbioticsAndWomensHealth): Cyanoamino acid metabolism
Organism: Treponema peruense
3 reactions and 3 genes.
The model file names no subsystems; reactions are grouped by the subsystem or pathway that their identifiers have in BiGG, VMH, KEGG or MetaCyc, so a group may be only a fragment of its pathway.
The model names genes by KEGG entries, such as csr:Cspa_c02700. These are probably homologs, not this organism's own genes.

1. (R)-Prunasin beta-D-glucohydrolase (rxn15343_c), EC 3.2.1.118
   H2O + (R)-Prunasin <=> Mandelonitrile + ALPHA-D-GLUCOSE  (cytosol)
   Genes: csr:Cspa_c02700 or pms:KNP414_05526 or noa:BKM31_32915

2. amygdalin beta-glucosidase (rxn15387_c), EC 3.2.1.117
   (R)-Prunasin + ALPHA-D-GLUCOSE <=> (R)-Amygdalin + H2O  (cytosol)
   Genes: csr:Cspa_c02700 or pms:KNP414_05526 or noa:BKM31_32915

3. rxn40387_c
   UDP-glucose + (R)-Prunasin <=> UDP + (R)-Amygdalin  (cytosol)